MapMan bin: Multi-process regulation > SnRK1-kinase regulatory system > SnRK1 protein kinase complex > catalytic subunit alpha
Species: Sorghum bicolor
Database: MapMan bin assignment (PLAZA 5.0)
Identifier: 27.3.1.1
Parent bin: Multi-process regulation > SnRK1-kinase regulatory system > SnRK1 protein kinase complex

Genes assigned to this bin (3):
- LOC110431613 (serine/threonine protein kinase OSK4)
- LOC8084441 (serine/threonine protein kinase OSK1)
- LOC8062118 (serine/threonine protein kinase OSK1)
